Cyanoamino acid metabolism - Spiroplasma mirum ATCC 29335 SMCA
KEGG pathway smia00460
Organism: Spiroplasma mirum ATCC 29335 SMCA (Prokaryotes > Bacteria > Mycoplasmatota > Spiroplasma)
The steps and any description are KEGG's general ones. This genome's genes are matched to them by orthology.
Class: Metabolism > Metabolism of other amino acids

Reactions
  L-Aspartate => L-Asparagine. ATP + L-Aspartate + Ammonia <=> AMP + Diphosphate + L-Asparagine (R00483, EC 6.3.1.1). Catalysed by aspartate--ammonia ligase: P344_00180.
  Glycine <=> L-Serine. 5,10-Methylenetetrahydrofolate + Glycine + H2O <=> Tetrahydrofolate + L-Serine (R00945, EC 2.1.2.1). Catalysed by glycine hydroxymethyltransferase: P344_06720.
